A KEGG organism pathway
Organism: Prevotella scopos (Prokaryotes > Bacteria > Bacteroidota > Prevotella)
The steps and any description are KEGG's general ones. This genome's genes are matched to them by orthology.
Only part of this genome's gene assignments is listed here.

## Reactions
- 1-Acyl-sn-glycerol 3-phosphate => Phosphatidate. Phosphatidate + CoA <=> 1-Acyl-sn-glycerol 3-phosphate + Acyl-CoA (R02241, EC 2.3.1.51). Catalysed by 1-acyl-sn-glycerol-3-phosphate acyltransferase: J4856_10105.
- Digalactosyl-diacylglycerol => 1,2-Diacyl-3-beta-D-galactosyl-sn-glycerol. Digalactosyl-diacylglycerol + H2O <=> 1,2-Diacyl-3-beta-D-galactosyl-sn-glycerol + D-Galactose (R04470, EC 3.2.1.22). Catalysed by alpha-galactosidase: J4856_12120.

The pathway described above: Glycerolipid metabolism - Prevotella scopos
KEGG pathway pscj00561
Class: Metabolism > Lipid metabolism
